A KEGG organism pathway
Organism: Anoxybacillus flavithermus (Prokaryotes > Bacteria > Bacilli > Anoxybacillus)
The steps and any description are KEGG's general ones. This genome's genes are matched to them by orthology.

Reaction sequence 1 (genes listed for only part of it):
1. L-Leucine <=> 4-Methyl-2-oxopentanoate. L-Leucine + 2-Oxoglutarate <=> 4-Methyl-2-oxopentanoate + L-Glutamate (R01090, EC 2.6.1.42). Catalysed by branched-chain amino acid aminotransferase: dat (Aflv_0590).
2. 4-Methyl-2-oxopentanoate + Enzyme N6-(lipoyl)lysine => [Dihydrolipoyllysine-residue (2-methylpropanoyl)transferase] S-(3-methylbutanoyl)dihydrolipoyllysine. 4-Methyl-2-oxopentanoate + Thiamin diphosphate <=> 3-Methyl-1-hydroxybutyl-ThPP + CO2 (R07601, EC 1.2.4.4). Catalysed by 2-oxoisovalerate dehydrogenase E1 component subunit alpha: bkdAA (Aflv_0962); 2-oxoisovalerate dehydrogenase E1 component subunit beta: bkdAB (Aflv_0963). Then: 3-Methyl-1-hydroxybutyl-ThPP + Enzyme N6-(lipoyl)lysine <=> [Dihydrolipoyllysine-residue (2-methylpropanoyl)transferase] S-(3-methylbutanoyl)dihydrolipoyllysine + Thiamin diphosphate (R07602, EC 1.2.4.4). Catalysed by 2-oxoisovalerate dehydrogenase E1 component subunit alpha: bkdAA; 2-oxoisovalerate dehydrogenase E1 component subunit beta: bkdAB.
3. [Dihydrolipoyllysine-residue (2-methylpropanoyl)transferase] S-(3-methylbutanoyl)dihydrolipoyllysine => 3-Methylbutanoyl-CoA + Enzyme N6-(dihydrolipoyl)lysine. 3-Methylbutanoyl-CoA + Enzyme N6-(dihydrolipoyl)lysine <=> CoA + [Dihydrolipoyllysine-residue (2-methylpropanoyl)transferase] S-(3-methylbutanoyl)dihydrolipoyllysine (R04097, EC 2.3.1.168). Catalysed by 2-oxoisovalerate dehydrogenase E2 component (dihydrolipoyl transacylase): bkdB (Aflv_0964).
4. Enzyme N6-(dihydrolipoyl)lysine => Enzyme N6-(lipoyl)lysine. Enzyme N6-(dihydrolipoyl)lysine + NAD+ <=> Enzyme N6-(lipoyl)lysine + NADH + H+ (R07618, EC 1.8.1.4). Catalysed by dihydrolipoyl dehydrogenase: lpdV (Aflv_0961), pdhD (Aflv_1891).
5. From the product of step 3: 3-Methylbutanoyl-CoA => 3-Methylcrotonyl-CoA. 3-Methylbutanoyl-CoA + FAD <=> 3-Methylcrotonyl-CoA + FADH2 (R04095, EC 1.3.8.7). Catalysed by acyl-CoA dehydrogenase: mmgC (Aflv_1514).
6. 3-Methylcrotonyl-CoA => 3-Methylglutaconyl-CoA. Reaction R04138. No gene is listed for this step.
7. 3-Methylglutaconyl-CoA <=> (S)-3-Hydroxy-3-methylglutaryl-CoA. Reaction R02085. No gene is listed for this step.
8. (S)-3-Hydroxy-3-methylglutaryl-CoA => Acetoacetate. (S)-3-Hydroxy-3-methylglutaryl-CoA <=> Acetyl-CoA + Acetoacetate (R01360, EC 4.1.3.4). Catalysed by hydroxymethylglutaryl-CoA lyase: Aflv_0183.

Reaction sequence 2:
1. Propanoyl-CoA => (S)-Methylmalonyl-CoA. ATP + Propanoyl-CoA + HCO3- <=> ADP + Orthophosphate + (S)-Methylmalonyl-CoA (R01859, EC 6.4.1.3). Catalysed by propionyl-CoA carboxylase beta subunit: Aflv_0971.
2. (S)-Methylmalonyl-CoA <=> (R)-Methylmalonyl-CoA. (R)-Methylmalonyl-CoA <=> (S)-Methylmalonyl-CoA (R02765, EC 5.1.99.1). Catalysed by methylmalonyl-CoA/ethylmalonyl-CoA epimerase: Aflv_0970.
3. (R)-Methylmalonyl-CoA <=> Succinyl-CoA (R00833, EC 5.4.99.2). Catalysed by methylmalonyl-CoA mutase: Aflv_0965, Aflv_0966.

Further reactions:
- L-Leucine <=> 4-Methyl-2-oxopentanoate. L-Leucine + H2O + NAD+ <=> 4-Methyl-2-oxopentanoate + Ammonia + NADH + H+ (R01088, EC 1.4.1.9). Catalysed by leucine dehydrogenase: bcd (Aflv_0959).
- 3-Methyl-2-oxobutanoic acid + Thiamin diphosphate => 2-Methyl-1-hydroxypropyl-ThPP. 3-Methyl-2-oxobutanoic acid + Thiamin diphosphate <=> 2-Methyl-1-hydroxypropyl-ThPP + CO2 (R07599, EC 1.2.4.4). Catalysed by 2-oxoisovalerate dehydrogenase E1 component subunit alpha: bkdAA; 2-oxoisovalerate dehydrogenase E1 component subunit beta: bkdAB.
- 2-Methyl-1-hydroxypropyl-ThPP + Enzyme N6-(lipoyl)lysine <=> [Dihydrolipoyllysine-residue (2-methylpropanoyl)transferase] S-(2-methylpropanoyl)dihydrolipoyllysine + Thiamin diphosphate (R07600, EC 1.2.4.4). Catalysed by 2-oxoisovalerate dehydrogenase E1 component subunit alpha: bkdAA; 2-oxoisovalerate dehydrogenase E1 component subunit beta: bkdAB.
- (S)-3-Methyl-2-oxopentanoic acid + Thiamin diphosphate => 2-Methyl-1-hydroxybutyl-ThPP. (S)-3-Methyl-2-oxopentanoic acid + Thiamin diphosphate <=> 2-Methyl-1-hydroxybutyl-ThPP + CO2 (R07603, EC 1.2.4.4). Catalysed by 2-oxoisovalerate dehydrogenase E1 component subunit alpha: bkdAA; 2-oxoisovalerate dehydrogenase E1 component subunit beta: bkdAB.
- Enzyme N6-(lipoyl)lysine + 2-Methyl-1-hydroxybutyl-ThPP => [Dihydrolipoyllysine-residue (2-methylpropanoyl)transferase] S-(2-methylbutanoyl)dihydrolipoyllysine + Thiamin diphosphate. 2-Methyl-1-hydroxybutyl-ThPP + Enzyme N6-(lipoyl)lysine <=> [Dihydrolipoyllysine-residue (2-methylpropanoyl)transferase] S-(2-methylbutanoyl)dihydrolipoyllysine + Thiamin diphosphate (R07604, EC 1.2.4.4). Catalysed by 2-oxoisovalerate dehydrogenase E1 component subunit alpha: bkdAA; 2-oxoisovalerate dehydrogenase E1 component subunit beta: bkdAB.
- [Dihydrolipoyllysine-residue (2-methylpropanoyl)transferase] S-(2-methylbutanoyl)dihydrolipoyllysine => (S)-2-Methylbutanoyl-CoA + Enzyme N6-(dihydrolipoyl)lysine. (S)-2-Methylbutanoyl-CoA + Enzyme N6-(dihydrolipoyl)lysine <=> CoA + [Dihydrolipoyllysine-residue (2-methylpropanoyl)transferase] S-(2-methylbutanoyl)dihydrolipoyllysine (R03174, EC 2.3.1.168). Catalysed by 2-oxoisovalerate dehydrogenase E2 component (dihydrolipoyl transacylase): bkdB.
- (S)-2-Methylbutanoyl-CoA => 2-Methylbut-2-enoyl-CoA. (S)-2-Methylbutanoyl-CoA + Acceptor <=> 2-Methylbut-2-enoyl-CoA + Reduced acceptor (R03172, EC 1.3.8.1, 1.3.8.7). Catalysed by butyryl-CoA dehydrogenase: acdA (Aflv_2736); acyl-CoA dehydrogenase: mmgC.
- 2-Methylacetoacetyl-CoA => Propanoyl-CoA + Acetyl-CoA. Propanoyl-CoA + Acetyl-CoA <=> CoA + 2-Methylacetoacetyl-CoA (R00927, EC 2.3.1.16). Catalysed by acetyl-CoA acyltransferase: Aflv_1512, Aflv_2481.
- Acetyl-CoA <=> Acetoacetyl-CoA. 2 Acetyl-CoA <=> CoA + Acetoacetyl-CoA (R00238, EC 2.3.1.16, 2.3.1.9). Catalysed by acetyl-CoA C-acetyltransferase: mmgA (Aflv_2739); acetyl-CoA acyltransferase: Aflv_1512, Aflv_2481.
- [Dihydrolipoyllysine-residue (2-methylpropanoyl)transferase] S-(2-methylpropanoyl)dihydrolipoyllysine => 2-Methylpropanoyl-CoA + Enzyme N6-(dihydrolipoyl)lysine. 2-Methylpropanoyl-CoA + Enzyme N6-(dihydrolipoyl)lysine <=> CoA + [Dihydrolipoyllysine-residue (2-methylpropanoyl)transferase] S-(2-methylpropanoyl)dihydrolipoyllysine (R02662, EC 2.3.1.168). Catalysed by 2-oxoisovalerate dehydrogenase E2 component (dihydrolipoyl transacylase): bkdB.
- 2-Methylpropanoyl-CoA => 2-Methylprop-2-enoyl-CoA. 2-Methylpropanoyl-CoA + Acceptor <=> 2-Methylprop-2-enoyl-CoA + Reduced acceptor (R02661, EC 1.3.8.1, 1.3.8.7). Catalysed by butyryl-CoA dehydrogenase: acdA; acyl-CoA dehydrogenase: mmgC.
- (S)-Methylmalonate semialdehyde => Methylmalonate. (S)-Methylmalonate semialdehyde + NAD+ + H2O <=> Methylmalonate + NADH + H+ (R03869, EC 1.2.1.3). Catalysed by aldehyde dehydrogenase (NAD+): Aflv_0271, dhaS (Aflv_1184).
- Acetoacetate => Acetoacetyl-CoA. ATP + Acetoacetate + CoA <=> AMP + Diphosphate + Acetoacetyl-CoA (R01357, EC 6.2.1.16). Catalysed by acetoacetyl-CoA synthetase: acsA (Aflv_1278).
- L-Valine <=> 3-Methyl-2-oxobutanoic acid. L-Valine + 2-Oxoglutarate <=> 3-Methyl-2-oxobutanoic acid + L-Glutamate (R01214, EC 2.6.1.42). Catalysed by branched-chain amino acid aminotransferase: dat.
- L-Valine <=> 3-Methyl-2-oxobutanoic acid. L-Valine + H2O + NAD+ <=> 3-Methyl-2-oxobutanoic acid + Ammonia + NADH + H+ (R01434, EC 1.4.1.9). Catalysed by leucine dehydrogenase: bcd.
- L-Isoleucine <=> (S)-3-Methyl-2-oxopentanoic acid. L-Isoleucine + 2-Oxoglutarate <=> (S)-3-Methyl-2-oxopentanoic acid + L-Glutamate (R02199, EC 2.6.1.42). Catalysed by branched-chain amino acid aminotransferase: dat.
- L-3-Aminoisobutanoate <=> (S)-Methylmalonate semialdehyde. L-3-Aminoisobutanoate + 2-Oxoglutarate <=> (S)-Methylmalonate semialdehyde + L-Glutamate (R04188, EC 2.6.1.22). Catalysed by 4-aminobutyrate aminotransferase / (S)-3-amino-2-methylpropionate transaminase / 5-aminovalerate transaminase: gabT (Aflv_1242).

This pathway is Valine, leucine and isoleucine degradation - Anoxybacillus flavithermus.
KEGG pathway afl00280
Class: Metabolism > Amino acid metabolism
